DNA damage response > DNA-protein crosslink (DPC) repair > protein component peptidase (WSS1a)
Spirodela polyrhiza, MapMan bin assignment (MapMan store resource 545)

Identifier: 14.10.2
Parent bin: DNA damage response > DNA-protein crosslink (DPC) repair

Genes assigned to this bin (2):
- spipo21g0024100
- spipo28g0018400
